Lipid metabolism > lipid degradation > triacylglycerol lipase activities
Arabidopsis thaliana, MapMan bin assignment (PLAZA 5.0)

Identifier: 5.7.1
Parent bin: Lipid metabolism > lipid degradation
Child terms with annotated genes: Lipid metabolism > lipid degradation > triacylglycerol lipase activities > monoacylglycerol lipase (10); Lipid metabolism > lipid degradation > triacylglycerol lipase activities > diacyl-/triacylglycerol lipase activities (10)

Lipid metabolism > lipid degradation > triacylglycerol lipase activities > monoacylglycerol lipase (10):
AT2G39420 AT3G62860 AT1G77420 AT5G16120 AT1G11090 AT2G39410 AT2G39400 AT2G47630 AT3G55190 AT3G55180

Lipid metabolism > lipid degradation > triacylglycerol lipase activities > diacyl-/triacylglycerol lipase activities (10):
AT1G33270, AT1G56630, AT3G14360, AT5G42930, AT5G67050, LIP1, MPL1, SDP1, SDP1-LIKE, TLL1
